Pyridoxamine anabolism

Organism: Oryza punctata
Source: Plant Reactome R-OPU-1119303

Inferred computationally, by protein orthology, from the curated rice pathway; names of forms and residue numbers follow that pathway's proteins.

Part of: Cofactor biosyntheses

Steps:

1. Pyridoxal kinase
Equation: ATP + PXL → ADP + PXLP
Takes place in: cytosol
Enzyme or catalyst: OPUNC12G16300, pyridoxal kinase activity (EC 2.7.1.35)
Where:
  PXL = pyridoxal
  PXLP = pyridoxal 5'-phosphate(2-)

Participating genes (1): OPUNC12G16300